Phosphatidylcholine biosynthesis in Calonectris borealis

Class: Phospholipid metabolism. Proteins placed by automatic annotation (unreviewed entries).

Sub-pathway: phosphatidylcholine from phosphocholine
Step 1 of 2: choline-phosphate cytidylyltransferase (EC 2.7.7.15). Genes: Pcyt1b (CALBOR_R11106, A0A7L3XQP7), Pcyt1a (CALBOR_R06748, A0A7L3Y3R3)
  phosphocholine + CTP + H(+) = CDP-choline + diphosphate [RHEA:18997]

Not placed at a step:
Member. Genes: Pemt (CALBOR_R10667, A0A7L3XXI8)
  1-hexadecanoyl-2-(4Z,7Z,10Z,13Z,16Z,19Z-docosahexaenoyl)-sn-glycero-3-phosphoethanolamine + S-adenosyl-L-methionine = 1-hexadecanoyl-2-(4Z,7Z,10Z,13Z,16Z,19Z-docosahexaenoyl)-sn-glycero-3-phospho-N-methylethanolamine + S-adenosyl-L-homocysteine + H(+) [RHEA:70763]
  1,2-di-(9Z-octadecenoyl)-sn-glycero-3-phospho-N-methylethanolamine + S-adenosyl-L-methionine = 1,2-di-(9Z-octadecenoyl)-sn-glycero-3-phospho-N,N-dimethylethanolamine + S-adenosyl-L-homocysteine + H(+) [RHEA:46112]
  1-hexadecanoyl-2-(4Z,7Z,10Z,13Z,16Z,19Z-docosahexaenoyl)-sn-glycero-3-phospho-N,N-dimethylethanolamine + S-adenosyl-L-methionine = 1-hexadecanoyl-2-(4Z,7Z,10Z,13Z,16Z,19Z-docosahexaenoyl)-sn-glycero-3-phosphocholine + S-adenosyl-L-homocysteine + H(+) [RHEA:70771]
  1,2-di-(9Z,12Z-octadecadienoyl)-sn-glycero-3-phospho-N-methylethanolamine + S-adenosyl-L-methionine = 1,2-di-(9Z,12Z-octadecadienoyl)-sn-glycero-3-phospho-N,N-dimethylethanolamine + S-adenosyl-L-homocysteine + H(+) [RHEA:70743]
  1,2-di-(9Z,12Z,15Z-octadecatrienoyl)-sn-glycero-3-phospho-N,N-dimethylethanolamine + S-adenosyl-L-methionine = 1,2-di-(9Z,12Z,15Z-octadecatrienoyl)-sn-glycero-3-phosphocholine + S-adenosyl-L-homocysteine + H(+) [RHEA:70759]
  1,2-di-(9Z-octadecenoyl)-sn-glycero-3-phosphoethanolamine + S-adenosyl-L-methionine = 1,2-di-(9Z-octadecenoyl)-sn-glycero-3-phospho-N-methylethanolamine + S-adenosyl-L-homocysteine + H(+) [RHEA:70619]
  1,2-di-(9Z,12Z-octadecadienoyl)-sn-glycero-3-phosphoethanolamine + S-adenosyl-L-methionine = 1,2-di-(9Z,12Z-octadecadienoyl)-sn-glycero-3-phospho-N-methylethanolamine + S-adenosyl-L-homocysteine + H(+) [RHEA:70739]
  1,2-di-(9Z-octadecenoyl)-sn-glycero-3-phospho-N,N-dimethylethanolamine + S-adenosyl-L-methionine = 1,2-di-(9Z-octadecenoyl)-sn-glycero-3-phosphocholine + S-adenosyl-L-homocysteine + H(+) [RHEA:70623]
  1,2-di-(9Z,12Z,15Z-octadecatrienoyl)-sn-glycero-3-phospho-N-methylethanolamine + S-adenosyl-L-methionine = 1,2-di-(9Z,12Z,15Z-octadecatrienoyl)-sn-glycero-3-phospho-N,N-dimethylethanolamine + S-adenosyl-L-homocysteine + H(+) [RHEA:70755]
  1-hexadecanoyl-2-(4Z,7Z,10Z,13Z,16Z,19Z-docosahexaenoyl)-sn-glycero-3-phospho-N-methylethanolamine + S-adenosyl-L-methionine = 1-hexadecanoyl-2-(4Z,7Z,10Z,13Z,16Z,19Z-docosahexaenoyl)-sn-glycero-3-phospho-N,N-dimethylethanolamine + S-adenosyl-L-homocysteine + H(+) [RHEA:70767]
  1,2-di-(9Z,12Z-octadecadienoyl)-sn-glycero-3-phospho-N,N-dimethylethanolamine + S-adenosyl-L-methionine = 1,2-di-(9Z,12Z-octadecadienoyl)-sn-glycero-3-phosphocholine + S-adenosyl-L-homocysteine + H(+) [RHEA:70747]
  1,2-di-(9Z,12Z,15Z-octadecatrienoyl)-sn-glycero-3-phosphoethanolamine + S-adenosyl-L-methionine = 1,2-di-(9Z,12Z,15Z-octadecatrienoyl)-sn-glycero-3-phospho-N-methylethanolamine + S-adenosyl-L-homocysteine + H(+) [RHEA:70751]
